ENSOARG00020016803
Organism: Ovis aries

Receptors in cell-cell communication lists:
LTBR: listed by ConnectomeDB2025; inferred from the human pair; PMID 10799510